Citrate cycle (TCA cycle) in Pyrobaculum islandicum DSM 4184
Subsystem of KBase model GCF_000015205.1, a genome-scale metabolic model of Pyrobaculum islandicum DSM 4184. It holds 7 reactions and 7 genes.
The model file names no subsystems; reactions are grouped by the subsystem or pathway that their identifiers have in BiGG, VMH, KEGG or MetaCyc, so a group may be only a fragment of its pathway.

1. (S)-malate:NAD+ oxidoreductase, EC 1.1.1.299, 1.1.1.37
   NAD + L-Malate <=> NADH + Oxaloacetate + H+  (cytosol)
   Genes: mdh [PISL_RS03160]

2. Succinate:CoA ligase (ADP-forming), EC 6.2.1.5
   ATP + CoA + Succinate <=> ADP + Phosphate + Succinyl-CoA  (cytosol)
   Genes: sucD [PISL_RS05290] and sucC [PISL_RS05285]

3. (S)-malate hydro-lyase (fumarate-forming), EC 4.2.1.2
   L-Malate <=> H2O + Fumarate  (cytosol)
   Genes: PISL_RS04910 and PISL_RS04915

4. Isocitrate:NADP+ oxidoreductase (decarboxylating), EC 1.1.1.42
   NADP + Isocitrate <=> NADPH + H+ + Oxalosuccinate  (cytosol)
   Genes: PISL_RS08585

5. oxalosuccinate carboxy-lyase (2-oxoglutarate-forming), EC 1.1.1.42, 4.1.1.-
   H+ + Oxalosuccinate => CO2 + 2-Oxoglutarate  (cytosol)
   Genes: PISL_RS08585

6. isocitrate hydro-lyase (cis-aconitate-forming), EC 4.2.1.3
   Isocitrate <=> H2O + cis-Aconitate  (cytosol)
   Genes: acnA [PISL_RS08145]

7. citrate hydro-lyase (cis-aconitate-forming), EC 4.2.1.3, 4.2.1.4
   Citrate <=> H2O + cis-Aconitate  (cytosol)
   Genes: acnA [PISL_RS08145]